Organism: Capitella teleta. Proteins placed by automatic annotation (unreviewed entries).

Member: diphthine--ammonia ligase (EC 6.3.1.14). Genes: CapteG141560 (R7V493)
  diphthine-[translation elongation factor 2] + NH4(+) + ATP = diphthamide-[translation elongation factor 2] + AMP + diphosphate + H(+) [RHEA:19753]
Member: 2-(3-amino-3-carboxypropyl)histidine synthase (EC 2.5.1.108). Genes: CapteG185879 (R7TD77)
  L-histidyl-[translation elongation factor 2] + S-adenosyl-L-methionine = 2-[(3S)-amino-3-carboxypropyl]-L-histidyl-[translation elongation factor 2] + S-methyl-5'-thioadenosine + H(+) [RHEA:36783]
Member: diphthine methyl ester synthase (EC 2.1.1.314). Genes: CapteG166705 (R7VLH8)
  2-[(3S)-amino-3-carboxypropyl]-L-histidyl-[translation elongation factor 2] + 4 S-adenosyl-L-methionine = diphthine methyl ester-[translation elongation factor 2] + 4 S-adenosyl-L-homocysteine + 3 H(+) [RHEA:42652]
Other members. Genes: CapteG18046 (R7T6L4)

Pathway: peptidyl-diphthamide biosynthesis (protein modification) in Capitella teleta.
